Alternate Carbon Metabolism in synthetic bacterium JCVI-Syn3A
Subsystem of mmsyn_V5_bmb_sw_exnh3_17 (SystemsBioinformatics/ecmtool), a genome-scale metabolic model of synthetic bacterium JCVI-Syn3A. It holds 6 reactions and 4 genes.
The model file names no subsystems; reactions are grouped by the subsystem or pathway that their identifiers have in BiGG, VMH, KEGG or MetaCyc, so a group may be only a fragment of its pathway.

1. Phosphopentomutase, EC 5.4.2, 5.4.2.2, 5.4.2.7
   D-ribose 1-phosphate -> D-ribose 5-phosphate  (cytosol)
   Genes: MMSYN1_0733

2. Phosphopentomutase 2 (deoxyribose), EC 5.4.2.7
   2-Deoxy-D-ribose 1-phosphate -> 2-Deoxy-D-ribose 5-phosphate  (cytosol)
   Genes: MMSYN1_0733

3. Deoxyribose-phosphate aldolase, EC 4.1.2.4
   2-Deoxy-D-ribose 5-phosphate -> Acetaldehyde + Glyceraldehyde 3-phosphate  (cytosol)
   Genes: MMSYN1_0732

4. Glycerol kinase, EC 2.7.1.30
   ATP + Glycerol -> ADP + Glycerol 3-phosphate + H+  (cytosol)
   Genes: MMSYN1_0218

5. Phosphoglucomutase, EC 5.4.2.2, 5.4.2.5, 5.4.2.8
   D-Glucose 6-phosphate -> D-Glucose 1-phosphate  (cytosol)
   Genes: MMSYN1_0733

6. UDPglucose 4-epimerase, EC 5.1.3.2
   UDP-glucose -> UDP-galactose  (cytosol)
   Genes: MMSYN1_0813

Genes: MMSYN1_0733, MMSYN1_0732, MMSYN1_0218, MMSYN1_0813